7-cyano-7-deazaguanine biosynthesis in Geothermobacter hydrogeniphilus

Class: Purine metabolism. Proteins placed by automatic annotation (unreviewed entries).

Member: 6-carboxytetrahydropterin synthase (EC 4.1.2.50). Genes: B5V00_01775 (A0A1X0YER2)
  7,8-dihydroneopterin 3'-triphosphate + H2O = 6-carboxy-5,6,7,8-tetrahydropterin + triphosphate + acetaldehyde + 2 H(+) [RHEA:27966]
Member: 7-carboxy-7-deazaguanine synthase (EC 4.3.99.3). Genes: queE (B5V00_01780, A0A1X0YEN8)
  6-carboxy-5,6,7,8-tetrahydropterin + H(+) = 7-carboxy-7-carbaguanine + NH4(+) [RHEA:27974]
Member: 7-cyano-7-deazaguanine synthase (EC 6.3.4.20). Genes: queC (B5V00_12310, A0A1X0XZG3)
  7-carboxy-7-carbaguanine + NH4(+) + 2 ATP = 7-cyano-7-carbaguanine + 2 AMP + 2 diphosphate + 2 H(+) [RHEA:27982]
